CTP biosynthesis via de novo pathway in Frigidibacter mobilis

Class: Pyrimidine metabolism. Proteins placed by automatic annotation (unreviewed entries).

Sub-pathway: UDP from UMP (UMPK route)
Step 1 of 1: UMP kinase (EC 2.7.4.22). Genes: pyrH (AKL17_1938, A0A159Z2C1)
  UMP + ATP = UDP + ADP [RHEA:24400]

Sub-pathway: CTP from UDP
Step 2 of 2: CTP synthase (glutamine hydrolyzing) (EC 6.3.4.2). Genes: pyrG (AKL17_2786, A0A159Z6G0)
  UTP + L-glutamine + ATP + H2O = CTP + L-glutamate + ADP + phosphate + 2 H(+) [RHEA:26426]
  L-glutamine + H2O = L-glutamate + NH4(+) [RHEA:15889]
  UTP + NH4(+) + ATP = CTP + ADP + phosphate + 2 H(+) [RHEA:16597]
